Organism: Calycomorphotria hydatis. Proteins placed by automatic annotation (unreviewed entries).

Sub-pathway: ADP-L-glycero-beta-D-manno-heptose from D-glycero-beta-D-manno-heptose 7-phosphate
Step 3 of 4: D-glycero-beta-D-manno-heptose 1-phosphate adenylyltransferase (EC 2.7.7.70); D-glycero-beta-D-manno-heptose-7-phosphate kinase (EC 2.7.1.167). Genes: hldE (V22_41060, A0A517TEN9)
  D-glycero-beta-D-manno-heptose 1-phosphate + ATP + H(+) = ADP-D-glycero-beta-D-manno-heptose + diphosphate [RHEA:27465]
  D-glycero-beta-D-manno-heptose 7-phosphate + ATP = D-glycero-beta-D-manno-heptose 1,7-bisphosphate + ADP + H(+) [RHEA:27473]

Pathway: ADP-L-glycero-beta-D-manno-heptose biosynthesis (nucleotide-sugar biosynthesis) in Calycomorphotria hydatis.
